Pathway: SNARE interactions in vesicular transport - Cryptococcus depauperatus
KEGG pathway cdep04130
Organism: Cryptococcus depauperatus (Eukaryotes > Fungi > Basidiomycetes > Tremellomycetes)
Derived from the reference map by orthology, which does not show that the pathway is active here.
Class: Genetic Information Processing > Folding, sorting and degradation

Interactions and regulation (reference wiring, genes placed by orthology):
- Key: -> activation, -| inhibition, => induced expression, =| repressed expression, --- binding, -+- dissociation, ..> indirect effect, -/- lost interaction, ... state change.
- L203_101183 -> L203_105729
- L203_101183 -> the complex of L203_102613 + L203_105142
- L203_106245 -> the complex of L203_105142 + L203_101619/L203_106176
- L203_104689 -> the complex of L203_100197 + L203_103569 + L203_102586
- L203_100197 -> the complex of L203_105480 + L203_103081

Genes:
- L203_105729 (91089938): (RefSeq) uncharacterized protein [K08486]
- L203_102613 (91086824): (RefSeq) uncharacterized protein [K08489]
- L203_102586 (91086798): (RefSeq) uncharacterized protein [K08490]
- L203_103081 (91087292): (RefSeq) uncharacterized protein [K08492]
- L203_105142 (91089351): (RefSeq) uncharacterized protein [K08493]
- L203_105174 (91089383): (RefSeq) uncharacterized protein [K08495]
- L203_103569 (91087780): (RefSeq) uncharacterized protein [K08496]
- L203_105480 (91089689): (RefSeq) uncharacterized protein [K08497]
- L203_101619 (91085832): (RefSeq) uncharacterized protein [K08501]
- L203_106176 (91090384): (RefSeq) uncharacterized protein [K08502]
- L203_104689 (91088899): (RefSeq) uncharacterized protein [K08504]
- L203_101183 (91085397): (RefSeq) uncharacterized protein [K08513]
- L203_103468 (91087679): (RefSeq) uncharacterized protein [K08515]
- L203_106245 (91090453): (RefSeq) uncharacterized protein [K08516]
- L203_100197 (91084413): (RefSeq) uncharacterized protein [K08517]
